RNA processing > organelle machinery > post-transcriptional gene expression regulation > mitochondrial transcript stability factor (MTSF1)
Olea europaea, MapMan bin assignment (PLAZA 5.0)

Identifier: 16.11.5.7
Parent bin: RNA processing > organelle machinery > post-transcriptional gene expression regulation

Genes assigned to this bin (1):
- Oeu061587.1
